A KEGG organism pathway
Organism: Heliangelus exortis (tourmaline sunangel)
Projected from a reference pathway through KEGG orthologs, so not all of it need apply to this organism.
Only part of this genome's gene assignments is listed here.

[Reactions]
Taurine => 5-L-Glutamyl-taurine. (5-L-Glutamyl)-peptide + Taurine <=> Peptide + 5-L-Glutamyl-taurine (R01687, EC 2.3.2.2). Catalysed by gamma-glutamyltranspeptidase / glutathione hydrolase / leukotriene-C4 hydrolase: GGT1 (139805173), GGT5 (139805174).

This pathway is Taurine and hypotaurine metabolism - Heliangelus exortis (tourmaline sunangel).
KEGG pathway hek00430
Class: Metabolism > Metabolism of other amino acids
